A KEGG organism pathway
Organism: Piscirickettsia salmonis (Prokaryotes > Bacteria > other Gammaproteobacteria > Piscirickettsia)
The steps and any description are KEGG's general ones. This genome's genes are matched to them by orthology.

Reaction sequence 1 (genes listed for only part of it)
(1) D-Glucose 1-phosphate => dTDP-glucose. dTTP + D-Glucose 1-phosphate <=> Diphosphate + dTDP-glucose (R02328, EC 2.7.7.24). Catalysed by glucose-1-phosphate thymidylyltransferase: PSLF89_3291.
(2) dTDP-glucose => dTDP-4-oxo-6-deoxy-D-glucose. dTDP-glucose <=> dTDP-4-oxo-6-deoxy-D-glucose + H2O (R06513, EC 4.2.1.46). Catalysed by dTDP-glucose 4,6-dehydratase: PSLF89_3290.
(3) dTDP-4-oxo-6-deoxy-D-glucose => dTDP-4-dehydro-beta-L-rhamnose. Reaction R06514. No gene is listed for this step.
(4) dTDP-4-dehydro-beta-L-rhamnose => dTDP-L-rhamnose. Reaction R02777. No gene is listed for this step.

This pathway is Polyketide sugar unit biosynthesis - Piscirickettsia salmonis.
KEGG pathway psal00523
Class: Metabolism > Metabolism of terpenoids and polyketides
